Glycerophospholipid metabolism in Natrarchaeobius chitinivorans

Class: Membrane lipid metabolism. Proteins placed by automatic annotation (unreviewed entries).

Member: geranylgeranylglycerol-phosphate geranylgeranyltransferase (EC 2.5.1.42). Genes: EA473_03885 (A0A3N6MMD3)
  sn-3-O-(geranylgeranyl)glycerol 1-phosphate + (2E,6E,10E)-geranylgeranyl diphosphate = 2,3-bis-O-(geranylgeranyl)-sn-glycerol 1-phosphate + diphosphate [RHEA:18109]
Member: sn-glycerol-1-phosphate dehydrogenase (EC 1.1.1.261). Genes: egsA (EA473_01740, A0A3N6MKZ2)
  sn-glycerol 1-phosphate + NAD(+) = dihydroxyacetone phosphate + NADH + H(+) [RHEA:21412]
  sn-glycerol 1-phosphate + NADP(+) = dihydroxyacetone phosphate + NADPH + H(+) [RHEA:21416]
Member: phosphoglycerol geranylgeranyltransferase (EC 2.5.1.41). Genes: EA473_04920 (A0A3N6M757)
  sn-glycerol 1-phosphate + (2E,6E,10E)-geranylgeranyl diphosphate = sn-3-O-(geranylgeranyl)glycerol 1-phosphate + diphosphate [RHEA:23404]
Member: CDP-2,3-bis-(O-geranylgeranyl)-sn-glycerol synthase (EC 2.7.7.67). Genes: carS (EA473_01110, A0A3N6MTG7)
  2,3-bis-O-(geranylgeranyl)-sn-glycerol 1-phosphate + CTP + H(+) = CDP-2,3-bis-O-(geranylgeranyl)-sn-glycerol + diphosphate [RHEA:25690]
